L-valine biosynthesis in Meiothermus granaticius NBRC 107808

Class: Amino-acid biosynthesis. Proteins placed by automatic annotation (unreviewed entries).

Sub-pathway: L-valine from pyruvate
Step 1 of 4: acetolactate synthase (EC 2.2.1.6). Genes: ilvH (Mgrana_00243, A0A399FBA5), ilvB (Mgrana_00242, A0A399FCE6)
  2 pyruvate + H(+) = (2S)-2-acetolactate + CO2 [RHEA:25249]
Step 2 of 4: ketol-acid reductoisomerase (NADP(+)) (EC 1.1.1.86); ketol-acid reductoisomerase [NAD(P)(+)] (EC 1.1.1.383). Genes: ilvC (Mgrana_00245, A0A399FDL5)
  (2R)-2,3-dihydroxy-3-methylbutanoate + NADP(+) = (2S)-2-acetolactate + NADPH + H(+) [RHEA:22068]
  (2R,3R)-2,3-dihydroxy-3-methylpentanoate + NADP(+) = (S)-2-ethyl-2-hydroxy-3-oxobutanoate + NADPH + H(+) [RHEA:13493]
Step 3 of 4: dihydroxy-acid dehydratase (EC 4.2.1.9). Genes: ilvD (Mgrana_01435, A0A399F8T8)
  (2R,3R)-2,3-dihydroxy-3-methylpentanoate = (S)-3-methyl-2-oxopentanoate + H2O [RHEA:27694]
  (2R)-2,3-dihydroxy-3-methylbutanoate = 3-methyl-2-oxobutanoate + H2O [RHEA:24809]
Step 4 of 4: branched-chain-amino-acid transaminase (EC 2.6.1.42). Genes: ilvE (Mgrana_00196, A0A399FB49)
  L-leucine + 2-oxoglutarate = 4-methyl-2-oxopentanoate + L-glutamate [RHEA:18321]
  L-valine + 2-oxoglutarate = 3-methyl-2-oxobutanoate + L-glutamate [RHEA:24813]
  L-isoleucine + 2-oxoglutarate = (S)-3-methyl-2-oxopentanoate + L-glutamate [RHEA:24801]
